Oxidative phosphorylation - Temperatibacter marinus
KEGG pathway tmk00190
Organism: Temperatibacter marinus (Prokaryotes > Bacteria > Alphaproteobacteria > Temperatibacter)
Derived from the reference map by orthology, which does not show that the pathway is active here.
Class: Metabolism > Energy metabolism

Genes:
  QGN29_12730: NADH-quinone oxidoreductase subunit
  QGN29_12725: NADH-quinone oxidoreductase subunit
  QGN29_12720: NADH-quinone oxidoreductase subunit

Modules complete in this genome:
  Cytochrome c oxidase, cbb3-type (M00156)
  NADH:quinone oxidoreductase, prokaryotes (M00144)
  Succinate dehydrogenase, prokaryotes (M00149)
  Cytochrome bc1 complex respiratory unit (M00151)
  Cytochrome c oxidase, prokaryotes (M00155)
  F-type ATPase, prokaryotes and chloroplasts (M00157)
